RNA Polymerase III Transcription Initiation From Type 2 Promoter

Organism: Drosophila melanogaster
Source: Reactome R-DME-76066

Inferred computationally, by protein orthology, from the curated human pathway; names of forms and residue numbers follow that pathway's proteins.

Parent pathway: RNA Polymerase III Transcription Initiation

Steps in order:

Reaction 1: Binding of TFIIIC to Type 2 promoter
DNA with RNA Polymerase III Type 2 Closed Promoter + TFIIIC => TFIIIC:Type 2 Promoter Complex
Takes place in: nucleoplasm
Where:
  TFIIIC = complex of GTF3C1 (CG7099), GTF3C2 (CG42588), GTF3C6 (CG42516), Ghost homologue of GTF3C4, l(2)37Cd, GTF3C3 (CG8950)
  TFIIIC:Type 2 Promoter Complex = complex of DNA with RNA Polymerase III Type 2 Closed Promoter, TFIIIC
Evidence (PubMed): 2732244, 10373544, 10523658, 1447193, 2303478, 8754815, 3528868
Followed by: step 2

Reaction 2: Binding of TFIIIB to TFIIC: Type 2 Promoter Complex
TFIIIB-Type 1 and 2 Promoter Selective Complex + TFIIIC:Type 2 Promoter Complex => TFIIIB:TFIIIC:Type 2 Promoter Complex
Takes place in: nucleoplasm
Where:
  TFIIIB-Type 1 and 2 Promoter Selective Complex = complex of Brf, BDP1, TBP
  TFIIIB:TFIIIC:Type 2 Promoter Complex = complex of TFIIIB-Type 1 and 2 Promoter Selective Complex, TFIIIC:Type 2 Promoter Complex
Evidence (PubMed): 10373544, 8598299, 10523658, 11684692, 2303478
Followed by: step 3

Reaction 3: Recruitment of RNA Polymerase III to the TFIIIB:TFIIIC: Type 2 Promoter Complex
TFIIIB:TFIIIC:Type 2 Promoter Complex + RNA Polymerase III Holoenzyme => RNA Polymerase III:TFIIIB:TFIIIC:Type 2 Promoter Complex
Takes place in: nucleoplasm
Where:
  RNA Polymerase III Holoenzyme = complex of Ghost homologue of POLR3K, POLR2E, POLR3B, POLR1C, POLR2H, POLR3A, POLR2F, Ghost homologue of POLR1D, POLR2K, HsRPC8:HsRPC9, HsRPC6:HsRPC3:HsRPC7, POLR2L, HsRPC4:HsRPC5
  HsRPC8:HsRPC9 = complex of Polr3I, POLR3H
  HsRPC6:HsRPC3:HsRPC7 = complex of POLR3G, POLR3C, POLR3F
  HsRPC4:HsRPC5 = complex of POLR3D, POLR3E
  RNA Polymerase III:TFIIIB:TFIIIC:Type 2 Promoter Complex = complex of TFIIIB:TFIIIC:Type 2 Promoter Complex, RNA Polymerase III Holoenzyme
Evidence (PubMed): 12381659, 11419933

Members (23): Bdp1, Brf, CG42516, CG42588, CG7099, CG8950, Polr1C, Polr2E, Polr2F, Polr2H, Polr2K, Polr2L, Polr3A, Polr3B, Polr3C, Polr3D, Polr3E, Polr3F, Polr3G, Polr3H, Polr3I, Tbp, l(2)37Cd